A KEGG organism pathway
Organism: Acidipropionibacterium acidipropionici ATCC 4875 (Prokaryotes > Bacteria > Actinomycetota > Acidipropionibacterium)
Projected from a reference pathway through KEGG orthologs, so not all of it need apply to this organism.

Genes
  PACID_03290: UvrD/REP helicase [K03657; EC 5.6.2.4]
  PACID_20040: HRDC domain-containing protein [K03657; EC 5.6.2.4]
  PACID_20080: UvrD/REP helicase [K03657; EC 5.6.2.4]
  pcrA (PACID_24730): ATP-dependent DNA helicase PcrA [K03657; EC 5.6.2.4]
  xseA (PACID_10480): Exodeoxyribonuclease 7 large subunit [K03601; EC 3.1.11.6]
  xseB (PACID_10470): Exodeoxyribonuclease 7 small subunit [K03602; EC 3.1.11.6]
  PACID_23240: Single-stranded DNA-binding protein [K03111]
  PACID_32340: Single-stranded DNA-binding protein [K03111]
  PACID_18120: DNA polymerase III alpha subunit [K02337; EC 2.7.7.7]
  dnaN (PACID_00050): DNA polymerase III, beta chain [K02338; EC 2.7.7.7]
  PACID_06030: DNA polymerase III, subunit gamma and tau [K02343; EC 2.7.7.7]
  holA (PACID_13810): DNA polymerase III, delta subunit [K02340; EC 2.7.7.7]
  PACID_28850: DNA polymerase III, delta' subunit [K02341; EC 2.7.7.7]
  PACID_04220: DNA polymerase III subunit epsilon [K02342; EC 2.7.7.7]
  PACID_12380: GIY-YIG catalytic domain-containing protein [K02342; EC 2.7.7.7]
  PACID_29450: DNA polymerase III subunit epsilon [K02342; EC 2.7.7.7]
  dnlJ (PACID_23100): DNA ligase [K01972; EC 6.5.1.2]

Name of this pathway: Mismatch repair - Acidipropionibacterium acidipropionici ATCC 4875
KEGG pathway pbo03430
Class: Genetic Information Processing > Replication and repair
